Organism: Helianthus annuus
Source: MapMan bin assignment (PLAZA 5.0)

Genes assigned to this bin (6):
HanXRQChr10g0282621, HanXRQChr02g0044041, HanXRQChr15g0466721, HanXRQChr01g0013801, HanXRQChr17g0563951, HanXRQChr03g0061811

MapMan bin: Phytohormone action > gibberellin > biosynthesis > ent-copalyl diphosphate synthase
Identifier: 11.6.1.1
Parent bin: Phytohormone action > gibberellin > biosynthesis
